External stimuli response > virus > tobamovirus multiplication > replication host factor (TOM2B)
Oryza sativa ssp. japonica, MapMan bin assignment (PLAZA 5.0)

Identifier: 26.11.2.3
Parent bin: External stimuli response > virus > tobamovirus multiplication

Genes assigned to this bin (1):
- LOC4329014 (tobamovirus multiplication protein 2B)
